Organism: Gibbsiella quercinecans. Proteins placed by automatic annotation (unreviewed entries).

Sub-pathway: iminoaspartate from L-aspartate (oxidase route)
Step 1 of 1: L-aspartate oxidase (EC 1.4.3.16). Genes: AWC35_17400 (A0A250B4W6)
  L-aspartate + O2 = iminosuccinate + H2O2 [RHEA:25876]

Sub-pathway: nicotinate D-ribonucleotide from nicotinate
Step 1 of 1: nicotinate phosphoribosyltransferase (EC 6.3.4.21). Genes: pncB (AWC35_20305, A0A250B5T8)
  5-phospho-alpha-D-ribose 1-diphosphate + nicotinate + ATP + H2O = nicotinate beta-D-ribonucleotide + ADP + phosphate + diphosphate [RHEA:36163]

Sub-pathway: deamido-NAD(+) from nicotinate D-ribonucleotide
Step 1 of 1: nicotinate-nucleotide adenylyltransferase (EC 2.7.7.18). Genes: nadD (AWC35_05745, A0A250AY25)
  nicotinate beta-D-ribonucleotide + ATP + H(+) = deamido-NAD(+) + diphosphate [RHEA:22860]

Sub-pathway: NAD(+) from deamido-NAD(+) (L-Gln route)
Step 1 of 1: NAD(+) synthase (glutamine-hydrolyzing) (EC 6.3.5.1). Genes: nadE (AWC35_17520, A0A250B4H5)
  deamido-NAD(+) + L-glutamine + ATP + H2O = L-glutamate + AMP + diphosphate + NAD(+) + H(+) [RHEA:24384]

Sub-pathway: quinolinate from iminoaspartate
Step 1 of 1: quinolinate synthase (EC 2.5.1.72). Genes: nadA (AWC35_05290, A0A250AYA9)
  iminosuccinate + dihydroxyacetone phosphate = quinolinate + phosphate + 2 H2O + H(+) [RHEA:25888]

Not placed at a step:
Other members. Genes: AWC35_08425 (A0A250AZG4)

Pathway: NAD(+) biosynthesis (cofactor biosynthesis) in Gibbsiella quercinecans.
